EMBL GEMs Algibacter lectus DSM 15365: Exchange and demand reactions
Organism: Algibacter lectus DSM 15365
144 reactions.

Boundary reactions, extracellular space, both ways: D-Glucose; H2O; 2-Dehydro-D-gluconate; H+; 2-Phosphoglycolate; L-Leucine; 3-Methylbutanoic acid; 3-Oxoadipate; L-Alanine; Chloride; 5-Methylthio-D-ribose; L-Arabinose; 4-Aminobutanoate; Acetaldehyde; Acetate; Choline; Phosphate; Adenosine; Ammonium; D-Alanyl-D-alanine; L-Asparagine; L-Cysteine; D-Alanine; L-Glutamine; Glycine; Cys-Gly; Maltose; Amylose (n=300 repeat units, alpha-1,4-glc); D Arabinose; Aerobactin minus Fe3; Aerobactin; Arsenite; Arsenate; Potassium; L-Proline; Cellobiose; Methanol; Butyrate (n-C4:0); Calcium; Choline sulfate; Citrate; Magnesium; Mn2+; Co2+; Zinc; Succinate; Formate; Oxalate; CO2; Cytosine; Cu2+; O2; L-Glutamate; Cytidine; Diacetyl; Deoxyadenosine; Deoxycytidine; Dihydroxyacetone; Deoxyribose; D-Serine; Deoxyuridine; D-Galacturonate; Ethanolamine; Ethanol; H2; Fe2+; Enterochelin; Fe-enterobactin; L-Fucose; D-Glucose 1-phosphate; Sn-Glycero-3-phosphoethanolamine; Alpha-D-Galactose 1-phosphate; D-Galactose; D-Galactarate; Galactomannan(n=4 repeat units mannose, alpha-1,4 man); Galactomannan (n=600 repeat units mannose, alpha-1,4 man); Galactomannan(n=6 repeat units mannose, alpha-1,4 man); Galactitol; D-Glucosamine 6-phosphate; Reduced glutathione; D-Glucuronate; Beta-1,3/1,4-glucan (Barley, n=6, Glc beta1->3,4 Glc); Beta-1,3/1,4-glucan (Barley, n=4, Glc beta1->3,4 Glc); Glycine betaine; Glycolate; Glycogen (n=1500 repeat units) (glc alpha 1,4/6 glc); Glycerol; Guanine; Hydrogen sulfide; Protoheme; 4-Hydroxyphenylacetate; Taurine; Isobutyrate; L-Isoleucine; Myo-Inositol; KDO(2)-lipid IV(A); Lactose; L-alanine-D-glutamate; L-alanine-L-glutamate; KDO(2)-lipid (A); Laminaribiose; Laminarin (n=30 repeat units, beta -1,3 glc); Maltoheptaose; Mannotetraose; Undecaprenyl diphosphate; Nitrous oxide; Nitrite; Nitrate; Nitric oxide; Uridine; Undecaprenyl diphosphate galactose-rhamnose-mannose-abequose-acetyl; Phenylacetic acid; Propionate (n-C3:0); L-Prolinylglycine; Putrescine; Pyridoxine; Pyruvate; Sulfate; Urate; L-Valine; Raffinose; Urea; D-Ribose; L-Rhamnose; Salmochelin-S4-Fe-III; Salmochelin-S4; D-Sorbitol; Sulfur; Thymidine; Trimethylamine; Trimethylamine N-oxide; Toluene; Trehalose; Undecaprenyl phosphate; Xylan (12 backbone units, 3 glcur side chain); Xylan (4 backbone units, 1 glcur side chain); Xylan (8 backbone units, 2 glcur side chain); Xylotriose; D-Xylose; Xylobiose.

Boundary reactions, cytosol, leaves the system: P-Cresol; 5'-deoxyribose; Lipoate (protein bound); Siroheme.